Valine, leucine and isoleucine degradation in Mycobacterium gastri
Subsystem of 1777.3 (emmamglass/ProbioticsAndWomensHealth), a genome-scale metabolic model of Mycobacterium gastri. It holds 22 reactions and 105 genes.
The model file names no subsystems; reactions are grouped by the subsystem or pathway that their identifiers have in BiGG, VMH, KEGG or MetaCyc, so a group may be only a fragment of its pathway.
The model names genes by KEGG entries, such as rpc:RPC_2197. These are probably homologs, not this organism's own genes.

- Isovaleryl-CoA + FAD ⇌ Dimethylacryloyl-CoA + FADH2 in the cytosol. Isovaleryl-Coa Dehydrogenase (EC 1.3.8.4, 1.3.99.10, 1.3.99.3), encoded by rpc:RPC_2197 or mkn:MKAN_22250 or mkn:MKAN_04280 or mkn:MKAN_15015 or mkn:MKAN_13895 or rpa:RPA1710 or boz:DBV39_08730 or mchi:AN480_01155 or mtc:MT1719 or amah:DLM_0913 or psee:FRP1_20730 or mkn:MKAN_16700 or rca:Rcas_1889 or fre:Franean1_4497 or mkn:MKAN_29050 or dit:C3V38_08715 or mkn:MKAN_16105 or mkn:MKAN_15265 or mdu:MDUV_19660 or eke:EK0264_09235 or rpt:Rpal_1908 or mkn:MKAN_15900 or psey:GU243_03785 or mmi:MMAR_3982 or cuh:BJN34_31060 or mkn:MKAN_08880 or cuh:BJN34_30970 or myo:OEM_07800 or rha:RHA1_ro10306 or rpa:RPA4798 or mkn:MKAN_22350 or mhas:MHAS_03063 or mtuc:J113_21320 or rpa:RPA1709 or gor:KTR9_2786 or aex:Astex_2031.
- H2O + Dimethylacryloyl-CoA ⇌ 3-Hydroxyisovaleryl-CoA in the cytosol. Enoyl-Coa Hydratase, 3-Hydroxyisovaleryl-Coa Forming (EC 4.2.1.17), encoded by mkn:MKAN_13990 or mkn:MKAN_10100 or mkn:MKAN_25500 or mxe:MYXE_17250 or mkn:MKAN_23265 or mabl:MMASJCM_0779 or mkn:MKAN_10305 or dex:HWD60_13890 or mli:MULP_01082 or mkn:MKAN_16625 or mkn:MKAN_29055 or mkn:MKAN_11740 or mkn:MKAN_00875 or mkn:MKAN_13465 or mkn:MKAN_24845 or mkn:MKAN_08175 or mkn:MKAN_19500 or sok:D0B54_16600 or mkn:MKAN_18175 or mkn:MKAN_27170 or mkn:MKAN_16660 or mkn:MKAN_09340 or mkn:MKAN_09625 or mkn:MKAN_11935 or mkn:MKAN_08170 or mkn:MKAN_11570 or mye:AB431_01850 or mkn:MKAN_08900 or mkn:MKAN_19490 or mkn:MKAN_07455.
- ATP + H2CO3 + Dimethylacryloyl-CoA → 3-Methylglutaconyl-CoA + ADP + Phosphate + H+ in the cytosol. Beta-Methylcrotonyl-Coa Carboxylase (EC 6.4.1.4), encoded by pbf:CFX0092_A2467 or mkn:MKAN_05625.
- HMG-CoA ⇌ H2O + 3-Methylglutaconyl-CoA in the cytosol. Methylglutaconyl-Coa Hydratase (EC 4.2.1.18), no gene assigned.
- L-methylmalonyl-CoA ⇌ D-methylmalonyl-CoA in the cytosol. Methylmalonyl-Coa Epimerase (EC 5.1.99.1), encoded by mkn:MKAN_06270.
- 2-methyl-3-hydroxy-butyryl-CoA + NAD ⇌ 2-Methylacetoacetyl-CoA + NADH + H+ in the cytosol. (2S,3S)-3-hydroxy-2-methylbutanoyl-CoA:NAD+ oxidoreductase (EC 1.1.1.178, 1.1.1.35), encoded by vig:BKP57_16440 or bsj:UP17_03735 or mkn:MKAN_09625.
- CoA + 2-Methylacetoacetyl-CoA ⇌ Acetyl-CoA + Propionyl-CoA in the cytosol. Acetyl-Coa C-Acyltransferase (EC 2.3.1.16, 2.3.1.9), encoded by mkn:MKAN_07495 or mkn:MKAN_24925 or mkn:MKAN_10280 or mkn:MKAN_09965.
- ATP + Propionyl-CoA + H2CO3 → ADP + Phosphate + H+ + D-methylmalonyl-CoA in the cytosol. Propionyl-Coa Carboxylase (EC 6.4.1.3), encoded by mkn:MKAN_08890 or cdh:CDB402_2049 or mkn:MKAN_05620 or mkn:MKAN_21020 or mkn:MKAN_03355 or mkn:MKAN_21050 or rbm:TEF_07015.
- NAD + CoA + (2S)-2-methyl-3-oxopropanoate ⇌ NADH + CO2 + Propionyl-CoA in the cytosol. Methylmalonate-Semialdehyde Dehydrogenase (Acylating) (EC 1.2.1.27), encoded by mkn:MKAN_19915.
- L-methylmalonyl-CoA ⇌ Succinyl-CoA in the cytosol. (R)-Methylmalonyl-Coa Coa-Carbonylmutase (EC 5.4.99.2), encoded by mkn:MKAN_10415 or mkn:MKAN_27350 or mkn:MKAN_10410 or mkn:MKAN_27345.
- (2R)-3-hydroxy-2-methylpropanoate + NAD ⇌ (2S)-2-methyl-3-oxopropanoate + NADH + H+ in the cytosol. 3-Hydroxy-2-methylpropanoate:NAD+ oxidoreductase (EC 1.1.1.31, 1.1.1.35), encoded by mkn:MKAN_19905 or blut:EW640_11700 or mbo:BQ2027_MB0793 or agg:C1N71_08175 or mkn:MKAN_09625.
- Methacrylyl-CoA + H2O ⇌ (S)-3-Hydroxyisobutyryl-CoA in the cytosol. (S)-3-Hydroxyisobutyryl-CoA hydro-lyase (EC 4.2.1.17), encoded by mkn:MKAN_13990 or mkn:MKAN_10100 or mkn:MKAN_25500 or mxe:MYXE_17250 or mkn:MKAN_23265 or mabl:MMASJCM_0779 or mkn:MKAN_10305 or dex:HWD60_13890 or mli:MULP_01082 or mkn:MKAN_16625 or mkn:MKAN_29055 or mkn:MKAN_11740 or mkn:MKAN_00875 or mkn:MKAN_13465 or mkn:MKAN_24845 or mkn:MKAN_08175 or mkn:MKAN_19500 or sok:D0B54_16600 or mkn:MKAN_18175 or mkn:MKAN_27170 or mkn:MKAN_16660 or mkn:MKAN_09340 or mkn:MKAN_09625 or mkn:MKAN_11935 or mkn:MKAN_08170 or mkn:MKAN_11570 or mye:AB431_01850 or mkn:MKAN_08900 or mkn:MKAN_19490 or mkn:MKAN_07455.
- 2-methyl-3-hydroxy-butyryl-CoA ⇌ Tiglyl-CoA + H2O in the cytosol. Unsaturated Acyl-Coa Hydratase (EC 4.2.1.17), encoded by mkn:MKAN_13990 or mkn:MKAN_10100 or mkn:MKAN_25500 or mxe:MYXE_17250 or mkn:MKAN_23265 or mabl:MMASJCM_0779 or mkn:MKAN_10305 or dex:HWD60_13890 or mli:MULP_01082 or mkn:MKAN_16625 or mkn:MKAN_29055 or mkn:MKAN_11740 or mkn:MKAN_00875 or mkn:MKAN_13465 or mkn:MKAN_24845 or mkn:MKAN_08175 or mkn:MKAN_19500 or sok:D0B54_16600 or mkn:MKAN_18175 or mkn:MKAN_27170 or mkn:MKAN_16660 or mkn:MKAN_09340 or mkn:MKAN_09625 or mkn:MKAN_11935 or mkn:MKAN_08170 or mkn:MKAN_11570 or mye:AB431_01850 or mkn:MKAN_08900 or mkn:MKAN_19490 or mkn:MKAN_07455.
- 2-Oxoglutarate + L-Valine ⇌ L-Glutamate + 3-Methyl-2-oxobutanoate in the cytosol. Valine Transaminase (EC 2.6.1.42, 2.6.1.6), encoded by mkn:MKAN_02965.
- L-Isoleucine + 2-Oxoglutarate ⇌ L-Glutamate + 3MOP in the cytosol. Isoleucine Transaminase (EC 2.6.1.42), encoded by mkn:MKAN_02965.
- L-Leucine + 2-Oxoglutarate ⇌ L-Glutamate + 4MOP in the cytosol. BRANCHED-CHAINAMINOTRANSFERLEU-RXN (EC 2.6.1.42, 2.6.1.6, 2.6.1.67), encoded by mkn:MKAN_02965.
- L-3-Amino-isobutyrate + 2-Oxoglutarate ⇌ L-Glutamate + 3-Oxo-2-methylpropanoate in the cytosol. L-3-Amino-isobutanoate:2-oxoglutarate aminotransferase (EC 2.6.1.22), encoded by mkn:MKAN_26160.
- 3-Oxo-2-methylpropanoate + H2O + NAD ⇌ Methylmalonate + NADH + 2 H+ in the cytosol. (S)-Methylmalonate semialdehyde:NAD+ oxidoreductase (EC 1.2.1.3), encoded by mkn:MKAN_16665 or mkn:MKAN_20970 or mkn:MKAN_05790 or mkn:MKAN_11260 or mkn:MKAN_16070 or mkn:MKAN_07650 or mkn:MKAN_07165 or mkn:MKAN_09825.
- 4MOP + TPP + H+ ⇌ 3-Methyl-1-hydroxybutyl-TPP + CO2 in the cytosol. 3-methyl-2-oxobutanoate dehydrogenase, 4-Methyl-2-oxopentanoate transforming (EC 1.2.4.4), encoded by mrh:MycrhN_0137 or sta:STHERM_c19760 or phm:PSMK_10410 or sfc:Spiaf_2502.
- 3MOP + TPP + H+ ⇌ 2-Methyl-1-hydroxybutyl-TPP + CO2 in the cytosol. 3-methyl-2-oxobutanoate dehydrogenase, 3-Methyl-2-oxopentanoate transforming (EC 1.2.4.4), encoded by mrh:MycrhN_0137 or sta:STHERM_c19760 or phm:PSMK_10410 or sfc:Spiaf_2502.
- TPP + H+ + 3-Methyl-2-oxobutanoate ⇌ CO2 + 2-Methyl-1-hydroxypropyl-TPP in the cytosol. 3-methyl-2-oxobutanoate dehydrogenase (EC 1.2.4.4), encoded by mrh:MycrhN_0137 or sta:STHERM_c19760 or phm:PSMK_10410 or sfc:Spiaf_2502.
- 2-Methyl-1-hydroxypropyl-TPP + Lipoamide ⇌ TPP + S-(2-Methylpropionyl)-dihydrolipoamide in the cytosol. 3-methyl-2-oxobutanoate dehydrogenase, 2-Methyl-1-hydroxypropyl-ThPP transforming (EC 1.2.4.4), encoded by mrh:MycrhN_0137 or sta:STHERM_c19760 or phm:PSMK_10410 or sfc:Spiaf_2502.